Organism: Luteibacter yeojuensis. Proteins placed by automatic annotation (unreviewed entries).

Sub-pathway: pyridoxal 5'-phosphate from pyridoxine 5'-phosphate
Step 1 of 1: pyridoxal 5'-phosphate synthase (EC 1.4.3.5). Genes: pdxH (VI08_14235, A0A0F3KI62)
  pyridoxine 5'-phosphate + O2 = pyridoxal 5'-phosphate + H2O2 [RHEA:15149]
  pyridoxamine 5'-phosphate + O2 + H2O = pyridoxal 5'-phosphate + H2O2 + NH4(+) [RHEA:15817]

Pathway: pyridoxal 5'-phosphate salvage (cofactor metabolism) in Luteibacter yeojuensis.
